A KEGG organism pathway
Organism: Thiospirochaeta perfilievii (Prokaryotes > Bacteria > Spirochaetota > Thiospirochaeta)
Derived from the reference map by orthology, which does not show that the pathway is active here.

Reaction sequence 1:
Step 1: Phosphoenolpyruvate + D-Erythrose 4-phosphate => 2-Dehydro-3-deoxy-D-arabino-heptonate 7-phosphate. Phosphoenolpyruvate + D-Erythrose 4-phosphate + H2O <=> 2-Dehydro-3-deoxy-D-arabino-heptonate 7-phosphate + Orthophosphate (R01826, EC 2.5.1.54). Catalysed by 3-deoxy-7-phosphoheptulonate synthase: EW093_01765; 3-deoxy-7-phosphoheptulonate synthase: aroF (EW093_08970).
Step 2: 2-Dehydro-3-deoxy-D-arabino-heptonate 7-phosphate => 3-Dehydroquinate. 2-Dehydro-3-deoxy-D-arabino-heptonate 7-phosphate <=> 3-Dehydroquinate + Orthophosphate (R03083, EC 4.2.3.4). Catalysed by 3-dehydroquinate synthase: EW093_13560.
Step 3: 3-Dehydroquinate <=> 3-Dehydroshikimate. 3-Dehydroquinate <=> 3-Dehydroshikimate + H2O (R03084, EC 4.2.1.10). Catalysed by 3-dehydroquinate dehydratase / shikimate dehydrogenase: aroE (EW093_04205).
Step 4: 3-Dehydroshikimate <=> Shikimate. Shikimate + NADP+ <=> 3-Dehydroshikimate + NADPH + H+ (R02413, EC 1.1.1.25). Catalysed by 3-dehydroquinate dehydratase / shikimate dehydrogenase: aroE.
Step 5: Shikimate => Shikimate 3-phosphate. ATP + Shikimate <=> ADP + Shikimate 3-phosphate (R02412, EC 2.7.1.71). Catalysed by shikimate kinase: EW093_04570, EW093_12300.
Step 6: Shikimate 3-phosphate <=> 5-O-(1-Carboxyvinyl)-3-phosphoshikimate. Phosphoenolpyruvate + Shikimate 3-phosphate <=> Orthophosphate + 5-O-(1-Carboxyvinyl)-3-phosphoshikimate (R03460, EC 2.5.1.19). Catalysed by 3-phosphoshikimate 1-carboxyvinyltransferase: aroA (EW093_10495).
Step 7: 5-O-(1-Carboxyvinyl)-3-phosphoshikimate => Chorismate. 5-O-(1-Carboxyvinyl)-3-phosphoshikimate <=> Chorismate + Orthophosphate (R01714, EC 4.2.3.5). Catalysed by chorismate synthase: EW093_12295.

Reaction sequence 2:
Step 1: Chorismate => Anthranilate. Chorismate + Ammonia <=> Anthranilate + Pyruvate + H2O (R00985, EC 4.1.3.27). Catalysed by anthranilate synthase component I: EW093_15720; anthranilate synthase/phosphoribosyltransferase: EW093_15725. Alternatively: Chorismate + L-Glutamine <=> Anthranilate + Pyruvate + L-Glutamate (R00986, EC 4.1.3.27). Catalysed by anthranilate synthase component I: EW093_15720; anthranilate synthase/phosphoribosyltransferase: EW093_15725.
Step 2: Anthranilate <=> N-(5-Phospho-D-ribosyl)anthranilate. N-(5-Phospho-D-ribosyl)anthranilate + Diphosphate <=> Anthranilate + 5-Phospho-alpha-D-ribose 1-diphosphate (R01073, EC 2.4.2.18). Catalysed by anthranilate synthase/phosphoribosyltransferase: EW093_15725.
Step 3: N-(5-Phospho-D-ribosyl)anthranilate <=> 1-(2-Carboxyphenylamino)-1-deoxy-D-ribulose 5-phosphate (R03509, EC 5.3.1.24). Catalysed by indole-3-glycerol phosphate synthase / phosphoribosylanthranilate isomerase: EW093_15730.
Step 4: 1-(2-Carboxyphenylamino)-1-deoxy-D-ribulose 5-phosphate <=> Indoleglycerol phosphate. 1-(2-Carboxyphenylamino)-1-deoxy-D-ribulose 5-phosphate <=> Indoleglycerol phosphate + CO2 + H2O (R03508, EC 4.1.1.48). Catalysed by indole-3-glycerol phosphate synthase / phosphoribosylanthranilate isomerase: EW093_15730.
Step 5: Indoleglycerol phosphate <=> L-Tryptophan. L-Serine + Indoleglycerol phosphate <=> L-Tryptophan + D-Glyceraldehyde 3-phosphate + H2O (R02722, EC 4.2.1.20). Catalysed by tryptophan synthase alpha chain: trpA (EW093_15740); tryptophan synthase beta chain: trpB (EW093_15735), trpB (EW093_16405).

Further reactions:
  Chorismate <=> Prephenate (R01715, EC 5.4.99.5). Catalysed by chorismate mutase: aroH (EW093_14650).
  Phenylpyruvate <=> L-Phenylalanine. L-Phenylalanine + 2-Oxoglutarate <=> Phenylpyruvate + L-Glutamate (R00694, EC 2.6.1.1, 2.6.1.9). Catalysed by aspartate aminotransferase: EW093_11825; histidinol-phosphate aminotransferase: hisC (EW093_04670).
  3-(4-Hydroxyphenyl)pyruvate <=> L-Tyrosine. L-Tyrosine + 2-Oxoglutarate <=> 3-(4-Hydroxyphenyl)pyruvate + L-Glutamate (R00734, EC 2.6.1.1, 2.6.1.9). Catalysed by aspartate aminotransferase: EW093_11825; histidinol-phosphate aminotransferase: hisC.
  Indoleglycerol phosphate <=> Indole. Indoleglycerol phosphate <=> Indole + D-Glyceraldehyde 3-phosphate (R02340, EC 4.2.1.20). Catalysed by tryptophan synthase alpha chain: trpA; tryptophan synthase beta chain: trpB.
  Indole => L-Tryptophan. L-Serine + Indole <=> L-Tryptophan + H2O (R00674, EC 4.2.1.20). Catalysed by tryptophan synthase alpha chain: trpA; tryptophan synthase beta chain: trpB.

This pathway is Phenylalanine, tyrosine and tryptophan biosynthesis - Thiospirochaeta perfilievii.
KEGG pathway sper00400
Class: Metabolism > Amino acid metabolism

Modules complete in this genome:
  Shikimate pathway, phosphoenolpyruvate + erythrose-4P => chorismate (M00022)
  Tryptophan biosynthesis, chorismate => tryptophan (M00023)
